L-histidine degradation into L-glutamate in Halococcus hamelinensis 100A6

Class: Amino-acid degradation. Proteins placed by automatic annotation (unreviewed entries).

Sub-pathway: N-formimidoyl-L-glutamate from L-histidine
Step 1 of 3: histidine ammonia-lyase (EC 4.3.1.3). Genes: hutH (C447_09437, M0LYX1)
  L-histidine = trans-urocanate + NH4(+) [RHEA:21232]
Step 2 of 3: urocanate hydratase (EC 4.2.1.49). Genes: hutU (C447_09452, M0LY37)
  4-imidazolone-5-propanoate = trans-urocanate + H2O [RHEA:13101]
Step 3 of 3: imidazolonepropionase (EC 3.5.2.7). Genes: hutI (C447_09442, M0M174)
  4-imidazolone-5-propanoate + H2O = N-formimidoyl-L-glutamate [RHEA:23660]
